Aminobenzoate degradation - Streptomyces rectiverticillatus
KEGG pathway srk00627
Organism: Streptomyces rectiverticillatus (Prokaryotes > Bacteria > Actinomycetota > Streptomyces)
Genes are placed on KEGG's reference pathway by orthology. The organism may not use every step.
Class: Metabolism > Xenobiotics biodegradation and metabolism

## Reactions
  Anthranilate => Anthraniloyl-CoA. ATP + Anthranilate + CoA <=> AMP + Diphosphate + Anthraniloyl-CoA (R00982, EC 6.2.1.32). Catalysed by 2-aminobenzoate-CoA ligase: FGW37_25080.
  Anthraniloyl-CoA => 2-Amino-5-oxocyclohex-1-enecarbonyl-CoA. Anthraniloyl-CoA + Oxygen + 2 NADH + 2 H+ <=> 2-Amino-5-oxocyclohex-1-enecarbonyl-CoA + H2O + 2 NAD+ (R03998, EC 1.14.13.40). Catalysed by anthraniloyl-CoA monooxygenase: FGW37_25090.
  Anthraniloyl-CoA => 2-Amino-5-oxocyclohex-1-enecarbonyl-CoA. Anthraniloyl-CoA + Oxygen + 2 NADPH + 2 H+ <=> 2-Amino-5-oxocyclohex-1-enecarbonyl-CoA + H2O + 2 NADP+ (R03999, EC 1.14.13.40). Catalysed by anthraniloyl-CoA monooxygenase: FGW37_25090.
  Benzoyl phosphate => Benzoate. Benzoyl phosphate + H2O <=> Benzoate + Orthophosphate (R01421, EC 3.6.1.7). Catalysed by acylphosphatase: FGW37_23600.
  Parathion => Paraoxon. Parathion + [Reduced NADPH---hemoprotein reductase] + Oxygen <=> Paraoxon + [Oxidized NADPH---hemoprotein reductase] + Sulfur + H2O (R05259, EC 1.14.14.1). Catalysed by cytochrome P450 / NADPH-cytochrome P450 reductase: FGW37_00705.
  Phenol => 4-Hydroxybenzoate. 4-Hydroxybenzoate <=> Phenol + CO2 (R01238, EC 4.1.1.61). Catalysed by flavin prenyltransferase: FGW37_14735.
  Crotonoyl-CoA => (S)-3-Hydroxybutanoyl-CoA. (S)-3-Hydroxybutanoyl-CoA <=> Crotonoyl-CoA + H2O (R03026, EC 4.2.1.17). Catalysed by enoyl-CoA hydratase: FGW37_23000.
  Benzamide => Benzoate. Benzamide + H2O <=> Benzoate + Ammonia (R05590, EC 3.5.1.4). Catalysed by amidase: FGW37_06995, FGW37_20300, FGW37_32285.
